Pentose phosphate pathway in unclassified Roseburia (metagenomic species pangenome msp_1716)
Subsystem of Gut microbiome atlas model msp_1716, a genome-scale metabolic model of unclassified Roseburia (metagenomic species pangenome msp_1716). It holds 7 reactions.
The model file names no subsystems; reactions are grouped by the subsystem or pathway that their identifiers have in BiGG, VMH, KEGG or MetaCyc, so a group may be only a fragment of its pathway.

- ATP + D-Ribose -> ADP + ribose-5-phosphate in the cytosol. ATP:D-ribose 5-phosphotransferase (EC 2.7.1.15), no gene assigned.
- ATP + ribose-5-phosphate -> AMP + PRPP in the cytosol. ATP:D-ribose-5-phosphate pyrophosphotransferase (EC 2.7.6.1), no gene assigned.
- ribose-5-phosphate <-> D-Ribulose5-phosphate in the cytosol. D-Ribose-5-phosphate ketol-isomerase (EC 5.3.1.6), no gene assigned.
- Ribose 1-phosphate <-> ribose-5-phosphate in the cytosol. D-Ribose 1,5-phosphomutase (EC 5.4.2.2, 5.4.2.7), no gene assigned.
- Glyceraldehyde3-phosphate + Sedoheptulose7-phosphate -> ribose-5-phosphate + D-Xylulose5-phosphate in the cytosol. Sedoheptulose-7-phosphate:D-glyceraldehyde-3-phosphate (EC 2.2.1.1), no gene assigned.
- Glyceraldehyde3-phosphate + Sedoheptulose7-phosphate <-> D-fructose-6-phosphate + D-Erythrose4-phosphate in the cytosol. Sedoheptulose-7-phosphate:D-glyceraldehyde-3-phosphate (EC 2.2.1.2), no gene assigned.
- H2O + 6-phospho-D-glucono-1-5-lactone -> H+ + 6-Phospho-D-gluconate in the cytosol. 6-Phospho-D-glucono-1,5-lactone lactonohydrolase (EC 3.1.1.31), no gene assigned.